L-leucine biosynthesis in Parasitella parasitica

Class: Amino-acid biosynthesis. Proteins placed by automatic annotation (unreviewed entries).

Sub-pathway: L-leucine from 3-methyl-2-oxobutanoate
Step 2 of 4: 3-isopropylmalate dehydratase (EC 4.2.1.33). Genes: PARPA_10209.1 scaffold 40051 (A0A0B7NBR6)
  (2R,3S)-3-isopropylmalate = (2S)-2-isopropylmalate [RHEA:32287]
Step 3 of 4: 3-isopropylmalate dehydrogenase (EC 1.1.1.85). Genes: PARPA_05686.1 scaffold 19499 (A0A0B7N304)
  (2R,3S)-3-isopropylmalate + NAD(+) = 4-methyl-2-oxopentanoate + CO2 + NADH [RHEA:32271]

Not placed at a step:
Other members. Genes: PARPA_12651.1 scaffold 45263 (A0A0B7NLP9)
